Glycerophospholipid metabolism in Kluyveromyces marxianus (part 3 of 5)
Subsystem of Kluyveromyces_marxianus (Yeast-Species-GEMs, models), a genome-scale metabolic model of Kluyveromyces marxianus. It holds 560 reactions and 39 genes.

- monolysocardiolipin (2-18:1, 3-18:0, 4-16:1) + phosphatidylcholine (1-18:0, 2-16:1) ⇌ cardiolipin (1-16:1, 2-18:1, 3-18:0, 4-16:1) + 1-acylglycerophosphocholine (18:0) in the mitochondrial membrane. MLCL (2-18:1, 3-18:0, 4-16:1):PC (1-18:0, 2-16:1) acyltransferase, mitochondrial membrane (EC 2.3.1.23), encoded by TAZ1 [W0TJ01_KLUMD].
- H2O + cardiolipin (1-16:1, 2-18:1, 3-18:0, 4-16:1) → H+ + stearate + monolysocardiolipin (1-16:1, 2-18:1, 4-16:1) in the mitochondrial membrane. CL (1-16:1, 2-18:1, 3-18:0, 4-16:1) phospholipase (3-position), mitochondrial membrane (EC 3.5.1.-), encoded by CLD1 [W0TBC3_KLUMD].
- monolysocardiolipin (1-16:1, 2-18:1, 4-16:1) + phosphatidylcholine (1-16:0, 2-18:1) ⇌ cardiolipin (1-16:1, 2-18:1, 3-18:1, 4-16:1) + 1-acylglycerophosphocholine (16:0) in the mitochondrial membrane. MLCL (1-16:1, 2-18:1, 4-16:1):PC (1-16:0, 2-18:1) acyltransferase, mitochondrial membrane (EC 2.3.1.23), encoded by TAZ1 [W0TJ01_KLUMD].
- monolysocardiolipin (2-18:1, 3-18:1, 4-16:1) + phosphatidylcholine (1-16:0, 2-16:1) ⇌ cardiolipin (1-16:1, 2-18:1, 3-18:1, 4-16:1) + 1-acylglycerophosphocholine (16:0) in the mitochondrial membrane. MLCL (2-18:1, 3-18:1, 4-16:1):PC (1-16:0, 2-16:1) acyltransferase, mitochondrial membrane (EC 2.3.1.23), encoded by TAZ1 [W0TJ01_KLUMD].
- monolysocardiolipin (2-18:1, 3-18:1, 4-16:1) + phosphatidylcholine (1-16:1, 2-16:1) ⇌ cardiolipin (1-16:1, 2-18:1, 3-18:1, 4-16:1) + 1-acylglycerophosphocholine (16:1) in the mitochondrial membrane. MLCL (2-18:1, 3-18:1, 4-16:1):PC (1-16:1, 2-16:1) acyltransferase, mitochondrial membrane (EC 2.3.1.23), encoded by TAZ1 [W0TJ01_KLUMD].
- monolysocardiolipin (2-18:1, 3-18:1, 4-16:1) + phosphatidylcholine (1-18:0, 2-16:1) ⇌ cardiolipin (1-16:1, 2-18:1, 3-18:1, 4-16:1) + 1-acylglycerophosphocholine (18:0) in the mitochondrial membrane. MLCL (2-18:1, 3-18:1, 4-16:1):PC (1-18:0, 2-16:1) acyltransferase, mitochondrial membrane (EC 2.3.1.23), encoded by TAZ1 [W0TJ01_KLUMD].
- monolysocardiolipin (2-18:1, 3-18:1, 4-16:1) + phosphatidylcholine (1-18:1, 2-16:1) ⇌ cardiolipin (1-16:1, 2-18:1, 3-18:1, 4-16:1) + 1-acylglycerophosphocholine (18:1) in the mitochondrial membrane. MLCL (2-18:1, 3-18:1, 4-16:1):PC (1-18:1, 2-16:1) acyltransferase, mitochondrial membrane (EC 2.3.1.23), encoded by TAZ1 [W0TJ01_KLUMD].
- monolysocardiolipin (1-16:1, 2-18:1, 4-16:1) + phosphatidylcholine (1-16:1, 2-18:1) ⇌ cardiolipin (1-16:1, 2-18:1, 3-18:1, 4-16:1) + 1-acylglycerophosphocholine (16:1) in the mitochondrial membrane. MLCL (1-16:1, 2-18:1, 4-16:1):PC (1-16:1, 2-18:1) acyltransferase, mitochondrial membrane (EC 2.3.1.23), encoded by TAZ1 [W0TJ01_KLUMD].
- monolysocardiolipin (1-16:1, 2-18:1, 4-16:1) + phosphatidylcholine (1-18:0, 2-18:1) ⇌ cardiolipin (1-16:1, 2-18:1, 3-18:1, 4-16:1) + 1-acylglycerophosphocholine (18:0) in the mitochondrial membrane. MLCL (1-16:1, 2-18:1, 4-16:1):PC (1-18:0, 2-18:1) acyltransferase, mitochondrial membrane (EC 2.3.1.23), encoded by TAZ1 [W0TJ01_KLUMD].
- monolysocardiolipin (1-16:1, 2-18:1, 4-16:1) + phosphatidylcholine (1-18:1, 2-18:1) ⇌ cardiolipin (1-16:1, 2-18:1, 3-18:1, 4-16:1) + 1-acylglycerophosphocholine (18:1) in the mitochondrial membrane. MLCL (1-16:1, 2-18:1, 4-16:1):PC (1-18:1, 2-18:1) acyltransferase, mitochondrial membrane (EC 2.3.1.23), encoded by TAZ1 [W0TJ01_KLUMD].
- monolysocardiolipin (2-18:1, 3-16:0, 4-16:1) + phosphatidylcholine (1-18:1, 2-18:1) ⇌ 1-acylglycerophosphocholine (18:1) + cardiolipin (1-18:1, 2-18:1, 3-16:0, 4-16:1) in the mitochondrial membrane. MLCL (2-18:1, 3-16:0, 4-16:1):PC (1-18:1, 2-18:1) acyltransferase, mitochondrial membrane (EC 2.3.1.23), encoded by TAZ1 [W0TJ01_KLUMD].
- monolysocardiolipin (2-18:1, 3-16:1, 4-16:1) + phosphatidylcholine (1-18:1, 2-18:1) ⇌ 1-acylglycerophosphocholine (18:1) + cardiolipin (1-18:1, 2-18:1, 3-16:1, 4-16:1) in the mitochondrial membrane. MLCL (2-18:1, 3-16:1, 4-16:1):PC (1-18:1, 2-18:1) acyltransferase, mitochondrial membrane (EC 2.3.1.23), encoded by TAZ1 [W0TJ01_KLUMD].
- monolysocardiolipin (2-18:1, 3-18:0, 4-16:1) + phosphatidylcholine (1-18:1, 2-16:1) ⇌ cardiolipin (1-16:1, 2-18:1, 3-18:0, 4-16:1) + 1-acylglycerophosphocholine (18:1) in the mitochondrial membrane. MLCL (2-18:1, 3-18:0, 4-16:1):PC (1-18:1, 2-16:1) acyltransferase, mitochondrial membrane (EC 2.3.1.23), encoded by TAZ1 [W0TJ01_KLUMD].
- monolysocardiolipin (2-18:1, 3-18:0, 4-16:1) + phosphatidylcholine (1-16:0, 2-16:1) ⇌ cardiolipin (1-16:1, 2-18:1, 3-18:0, 4-16:1) + 1-acylglycerophosphocholine (16:0) in the mitochondrial membrane. MLCL (2-18:1, 3-18:0, 4-16:1):PC (1-16:0, 2-16:1) acyltransferase, mitochondrial membrane (EC 2.3.1.23), encoded by TAZ1 [W0TJ01_KLUMD].
- monolysocardiolipin (2-18:1, 3-18:0, 4-16:1) + phosphatidylcholine (1-16:1, 2-16:1) ⇌ cardiolipin (1-16:1, 2-18:1, 3-18:0, 4-16:1) + 1-acylglycerophosphocholine (16:1) in the mitochondrial membrane. MLCL (2-18:1, 3-18:0, 4-16:1):PC (1-16:1, 2-16:1) acyltransferase, mitochondrial membrane (EC 2.3.1.23), encoded by TAZ1 [W0TJ01_KLUMD].
- monolysocardiolipin (2-18:1, 3-16:0, 4-16:1) + phosphatidylcholine (1-16:1, 2-18:1) ⇌ 1-acylglycerophosphocholine (16:1) + cardiolipin (1-18:1, 2-18:1, 3-16:0, 4-16:1) in the mitochondrial membrane. MLCL (2-18:1, 3-16:0, 4-16:1):PC (1-16:1, 2-18:1) acyltransferase, mitochondrial membrane (EC 2.3.1.23), encoded by TAZ1 [W0TJ01_KLUMD].
- monolysocardiolipin (2-18:1, 3-16:1, 4-16:1) + phosphatidylcholine (1-16:1, 2-18:1) ⇌ 1-acylglycerophosphocholine (16:1) + cardiolipin (1-18:1, 2-18:1, 3-16:1, 4-16:1) in the mitochondrial membrane. MLCL (2-18:1, 3-16:1, 4-16:1):PC (1-16:1, 2-18:1) acyltransferase, mitochondrial membrane (EC 2.3.1.23), encoded by TAZ1 [W0TJ01_KLUMD].
- monolysocardiolipin (2-18:1, 3-18:0, 4-16:1) + phosphatidylcholine (1-16:1, 2-18:1) ⇌ 1-acylglycerophosphocholine (16:1) + cardiolipin (1-18:1, 2-18:1, 3-18:0, 4-16:1) in the mitochondrial membrane. MLCL (2-18:1, 3-18:0, 4-16:1):PC (1-16:1, 2-18:1) acyltransferase, mitochondrial membrane (EC 2.3.1.23), encoded by TAZ1 [W0TJ01_KLUMD].
- monolysocardiolipin (2-18:1, 3-18:1, 4-16:1) + phosphatidylcholine (1-16:1, 2-18:1) ⇌ 1-acylglycerophosphocholine (16:1) + cardiolipin (1-18:1, 2-18:1, 3-18:1, 4-16:1) in the mitochondrial membrane. MLCL (2-18:1, 3-18:1, 4-16:1):PC (1-16:1, 2-18:1) acyltransferase, mitochondrial membrane (EC 2.3.1.23), encoded by TAZ1 [W0TJ01_KLUMD].
- monolysocardiolipin (2-18:1, 3-16:0, 4-18:1) + phosphatidylcholine (1-16:1, 2-16:1) ⇌ cardiolipin (1-16:1, 2-18:1, 3-16:0, 4-18:1) + 1-acylglycerophosphocholine (16:1) in the mitochondrial membrane. MLCL (2-18:1, 3-16:0, 4-18:1):PC (1-16:1, 2-16:1) acyltransferase, mitochondrial membrane (EC 2.3.1.23), encoded by TAZ1 [W0TJ01_KLUMD].
- H2O + cardiolipin (1-16:1, 2-18:1, 3-16:0, 4-18:1) → H+ + palmitate + monolysocardiolipin (1-16:1, 2-18:1, 4-18:1) in the mitochondrial membrane. CL (1-16:1, 2-18:1, 3-16:0, 4-18:1) phospholipase (3-position), mitochondrial membrane (EC 3.5.1.-), encoded by CLD1 [W0TBC3_KLUMD].
- monolysocardiolipin (1-16:1, 2-18:1, 4-18:1) + phosphatidylcholine (1-16:0, 2-16:1) ⇌ cardiolipin (1-16:1, 2-18:1, 3-16:1, 4-18:1) + 1-acylglycerophosphocholine (16:0) in the mitochondrial membrane. MLCL (1-16:1, 2-18:1, 4-18:1):PC (1-16:0, 2-16:1) acyltransferase, mitochondrial membrane (EC 2.3.1.23), encoded by TAZ1 [W0TJ01_KLUMD].
- monolysocardiolipin (2-18:1, 3-16:1, 4-18:1) + phosphatidylcholine (1-16:0, 2-16:1) ⇌ cardiolipin (1-16:1, 2-18:1, 3-16:1, 4-18:1) + 1-acylglycerophosphocholine (16:0) in the mitochondrial membrane. MLCL (2-18:1, 3-16:1, 4-18:1):PC (1-16:0, 2-16:1) acyltransferase, mitochondrial membrane (EC 2.3.1.23), encoded by TAZ1 [W0TJ01_KLUMD].
- monolysocardiolipin (2-18:1, 3-16:1, 4-18:1) + phosphatidylcholine (1-16:1, 2-16:1) ⇌ cardiolipin (1-16:1, 2-18:1, 3-16:1, 4-18:1) + 1-acylglycerophosphocholine (16:1) in the mitochondrial membrane. MLCL (2-18:1, 3-16:1, 4-18:1):PC (1-16:1, 2-16:1) acyltransferase, mitochondrial membrane (EC 2.3.1.23), encoded by TAZ1 [W0TJ01_KLUMD].
- monolysocardiolipin (2-18:1, 3-16:1, 4-18:1) + phosphatidylcholine (1-18:0, 2-16:1) ⇌ cardiolipin (1-16:1, 2-18:1, 3-16:1, 4-18:1) + 1-acylglycerophosphocholine (18:0) in the mitochondrial membrane. MLCL (2-18:1, 3-16:1, 4-18:1):PC (1-18:0, 2-16:1) acyltransferase, mitochondrial membrane (EC 2.3.1.23), encoded by TAZ1 [W0TJ01_KLUMD].
- monolysocardiolipin (2-18:1, 3-16:1, 4-18:1) + phosphatidylcholine (1-18:1, 2-16:1) ⇌ cardiolipin (1-16:1, 2-18:1, 3-16:1, 4-18:1) + 1-acylglycerophosphocholine (18:1) in the mitochondrial membrane. MLCL (2-18:1, 3-16:1, 4-18:1):PC (1-18:1, 2-16:1) acyltransferase, mitochondrial membrane (EC 2.3.1.23), encoded by TAZ1 [W0TJ01_KLUMD].
- monolysocardiolipin (1-16:1, 2-18:1, 4-18:1) + phosphatidylcholine (1-16:1, 2-16:1) ⇌ cardiolipin (1-16:1, 2-18:1, 3-16:1, 4-18:1) + 1-acylglycerophosphocholine (16:1) in the mitochondrial membrane. MLCL (1-16:1, 2-18:1, 4-18:1):PC (1-16:1, 2-16:1) acyltransferase, mitochondrial membrane (EC 2.3.1.23), encoded by TAZ1 [W0TJ01_KLUMD].
- monolysocardiolipin (1-16:1, 2-18:1, 4-18:1) + phosphatidylcholine (1-18:0, 2-16:1) ⇌ cardiolipin (1-16:1, 2-18:1, 3-16:1, 4-18:1) + 1-acylglycerophosphocholine (18:0) in the mitochondrial membrane. MLCL (1-16:1, 2-18:1, 4-18:1):PC (1-18:0, 2-16:1) acyltransferase, mitochondrial membrane (EC 2.3.1.23), encoded by TAZ1 [W0TJ01_KLUMD].
- monolysocardiolipin (1-16:1, 2-18:1, 4-18:1) + phosphatidylcholine (1-18:1, 2-16:1) ⇌ cardiolipin (1-16:1, 2-18:1, 3-16:1, 4-18:1) + 1-acylglycerophosphocholine (18:1) in the mitochondrial membrane. MLCL (1-16:1, 2-18:1, 4-18:1):PC (1-18:1, 2-16:1) acyltransferase, mitochondrial membrane (EC 2.3.1.23), encoded by TAZ1 [W0TJ01_KLUMD].
- monolysocardiolipin (2-18:1, 3-18:0, 4-16:1) + phosphatidylcholine (1-18:1, 2-18:1) ⇌ 1-acylglycerophosphocholine (18:1) + cardiolipin (1-18:1, 2-18:1, 3-18:0, 4-16:1) in the mitochondrial membrane. MLCL (2-18:1, 3-18:0, 4-16:1):PC (1-18:1, 2-18:1) acyltransferase, mitochondrial membrane (EC 2.3.1.23), encoded by TAZ1 [W0TJ01_KLUMD].
- monolysocardiolipin (2-18:1, 3-18:1, 4-16:1) + phosphatidylcholine (1-18:1, 2-18:1) ⇌ 1-acylglycerophosphocholine (18:1) + cardiolipin (1-18:1, 2-18:1, 3-18:1, 4-16:1) in the mitochondrial membrane. MLCL (2-18:1, 3-18:1, 4-16:1):PC (1-18:1, 2-18:1) acyltransferase, mitochondrial membrane (EC 2.3.1.23), encoded by TAZ1 [W0TJ01_KLUMD].
- monolysocardiolipin (2-18:1, 3-16:0, 4-18:1) + phosphatidylcholine (1-18:1, 2-16:1) ⇌ cardiolipin (1-16:1, 2-18:1, 3-16:0, 4-18:1) + 1-acylglycerophosphocholine (18:1) in the mitochondrial membrane. MLCL (2-18:1, 3-16:0, 4-18:1):PC (1-18:1, 2-16:1) acyltransferase, mitochondrial membrane (EC 2.3.1.23), encoded by TAZ1 [W0TJ01_KLUMD].
- monolysocardiolipin (2-18:1, 3-16:0, 4-18:1) + phosphatidylcholine (1-16:0, 2-16:1) ⇌ cardiolipin (1-16:1, 2-18:1, 3-16:0, 4-18:1) + 1-acylglycerophosphocholine (16:0) in the mitochondrial membrane. MLCL (2-18:1, 3-16:0, 4-18:1):PC (1-16:0, 2-16:1) acyltransferase, mitochondrial membrane (EC 2.3.1.23), encoded by TAZ1 [W0TJ01_KLUMD].
- monolysocardiolipin (2-18:1, 3-16:0, 4-18:1) + phosphatidylcholine (1-18:0, 2-16:1) ⇌ cardiolipin (1-16:1, 2-18:1, 3-16:0, 4-18:1) + 1-acylglycerophosphocholine (18:0) in the mitochondrial membrane. MLCL (2-18:1, 3-16:0, 4-18:1):PC (1-18:0, 2-16:1) acyltransferase, mitochondrial membrane (EC 2.3.1.23), encoded by TAZ1 [W0TJ01_KLUMD].
- monolysocardiolipin (2-18:1, 3-18:0, 4-16:1) + phosphatidylcholine (1-18:0, 2-18:1) ⇌ 1-acylglycerophosphocholine (18:0) + cardiolipin (1-18:1, 2-18:1, 3-18:0, 4-16:1) in the mitochondrial membrane. MLCL (2-18:1, 3-18:0, 4-16:1):PC (1-18:0, 2-18:1) acyltransferase, mitochondrial membrane (EC 2.3.1.23), encoded by TAZ1 [W0TJ01_KLUMD].
- monolysocardiolipin (2-18:1, 3-18:1, 4-16:1) + phosphatidylcholine (1-18:0, 2-18:1) ⇌ 1-acylglycerophosphocholine (18:0) + cardiolipin (1-18:1, 2-18:1, 3-18:1, 4-16:1) in the mitochondrial membrane. MLCL (2-18:1, 3-18:1, 4-16:1):PC (1-18:0, 2-18:1) acyltransferase, mitochondrial membrane (EC 2.3.1.23), encoded by TAZ1 [W0TJ01_KLUMD].
- monolysocardiolipin (2-18:1, 3-16:0, 4-18:1) + phosphatidylcholine (1-18:0, 2-18:1) ⇌ 1-acylglycerophosphocholine (18:0) + cardiolipin (1-18:1, 2-18:1, 3-16:0, 4-18:1) in the mitochondrial membrane. MLCL (2-18:1, 3-16:0, 4-18:1):PC (1-18:0, 2-18:1) acyltransferase, mitochondrial membrane (EC 2.3.1.23), encoded by TAZ1 [W0TJ01_KLUMD].
- monolysocardiolipin (2-18:1, 3-16:1, 4-18:1) + phosphatidylcholine (1-18:0, 2-18:1) ⇌ 1-acylglycerophosphocholine (18:0) + cardiolipin (1-18:1, 2-18:1, 3-16:1, 4-18:1) in the mitochondrial membrane. MLCL (2-18:1, 3-16:1, 4-18:1):PC (1-18:0, 2-18:1) acyltransferase, mitochondrial membrane (EC 2.3.1.23), encoded by TAZ1 [W0TJ01_KLUMD].
- monolysocardiolipin (1-16:0, 2-16:1, 4-16:1) + phosphatidylcholine (1-18:0, 2-16:1) ⇌ cardiolipin (1-16:0, 2-16:1, 3-16:1, 4-16:1) + 1-acylglycerophosphocholine (18:0) in the mitochondrial membrane. MLCL (1-16:0, 2-16:1, 4-16:1):PC (1-18:0, 2-16:1) acyltransferase, mitochondrial membrane (EC 2.3.1.23), encoded by TAZ1 [W0TJ01_KLUMD].
- H2O + cardiolipin (1-16:0, 2-16:1, 3-16:1, 4-16:1) → H+ + palmitate + monolysocardiolipin (2-16:1, 3-16:1, 4-16:1) in the mitochondrial membrane. CL (1-16:0, 2-16:1, 3-16:1, 4-16:1) phospholipase (1-position), mitochondrial membrane (EC 3.5.1.-), encoded by CLD1 [W0TBC3_KLUMD].
- monolysocardiolipin (1-16:0, 2-16:1, 4-16:1) + phosphatidylcholine (1-16:0, 2-16:1) ⇌ cardiolipin (1-16:0, 2-16:1, 3-16:1, 4-16:1) + 1-acylglycerophosphocholine (16:0) in the mitochondrial membrane. MLCL (1-16:0, 2-16:1, 4-16:1):PC (1-16:0, 2-16:1) acyltransferase, mitochondrial membrane (EC 2.3.1.23), encoded by TAZ1 [W0TJ01_KLUMD].
- monolysocardiolipin (1-16:0, 2-16:1, 4-16:1) + phosphatidylcholine (1-16:1, 2-16:1) ⇌ cardiolipin (1-16:0, 2-16:1, 3-16:1, 4-16:1) + 1-acylglycerophosphocholine (16:1) in the mitochondrial membrane. MLCL (1-16:0, 2-16:1, 4-16:1):PC (1-16:1, 2-16:1) acyltransferase, mitochondrial membrane (EC 2.3.1.23), encoded by TAZ1 [W0TJ01_KLUMD].
- monolysocardiolipin (1-16:0, 2-16:1, 4-16:1) + phosphatidylcholine (1-18:1, 2-16:1) ⇌ cardiolipin (1-16:0, 2-16:1, 3-16:1, 4-16:1) + 1-acylglycerophosphocholine (18:1) in the mitochondrial membrane. MLCL (1-16:0, 2-16:1, 4-16:1):PC (1-18:1, 2-16:1) acyltransferase, mitochondrial membrane (EC 2.3.1.23), encoded by TAZ1 [W0TJ01_KLUMD].
- monolysocardiolipin (2-18:1, 3-16:0, 4-18:1) + phosphatidylcholine (1-18:1, 2-18:1) ⇌ 1-acylglycerophosphocholine (18:1) + cardiolipin (1-18:1, 2-18:1, 3-16:0, 4-18:1) in the mitochondrial membrane. MLCL (2-18:1, 3-16:0, 4-18:1):PC (1-18:1, 2-18:1) acyltransferase, mitochondrial membrane (EC 2.3.1.23), encoded by TAZ1 [W0TJ01_KLUMD].
- monolysocardiolipin (2-18:1, 3-16:1, 4-18:1) + phosphatidylcholine (1-18:1, 2-18:1) ⇌ 1-acylglycerophosphocholine (18:1) + cardiolipin (1-18:1, 2-18:1, 3-16:1, 4-18:1) in the mitochondrial membrane. MLCL (2-18:1, 3-16:1, 4-18:1):PC (1-18:1, 2-18:1) acyltransferase, mitochondrial membrane (EC 2.3.1.23), encoded by TAZ1 [W0TJ01_KLUMD].
- monolysocardiolipin (1-16:0, 2-16:1, 4-16:1) + phosphatidylcholine (1-18:1, 2-18:1) ⇌ cardiolipin (1-16:0, 2-16:1, 3-18:1, 4-16:1) + 1-acylglycerophosphocholine (18:1) in the mitochondrial membrane. MLCL (1-16:0, 2-16:1, 4-16:1):PC (1-18:1, 2-18:1) acyltransferase, mitochondrial membrane (EC 2.3.1.23), encoded by TAZ1 [W0TJ01_KLUMD].
- H2O + cardiolipin (1-16:0, 2-16:1, 3-18:1, 4-16:1) → H+ + palmitate + monolysocardiolipin (2-16:1, 3-18:1, 4-16:1) in the mitochondrial membrane. CL (1-16:0, 2-16:1, 3-18:1, 4-16:1) phospholipase (1-position), mitochondrial membrane (EC 3.5.1.-), encoded by CLD1 [W0TBC3_KLUMD].
- monolysocardiolipin (1-16:0, 2-16:1, 4-16:1) + phosphatidylcholine (1-16:0, 2-18:1) ⇌ cardiolipin (1-16:0, 2-16:1, 3-18:1, 4-16:1) + 1-acylglycerophosphocholine (16:0) in the mitochondrial membrane. MLCL (1-16:0, 2-16:1, 4-16:1):PC (1-16:0, 2-18:1) acyltransferase, mitochondrial membrane (EC 2.3.1.23), encoded by TAZ1 [W0TJ01_KLUMD].
- monolysocardiolipin (1-16:0, 2-16:1, 4-16:1) + phosphatidylcholine (1-16:1, 2-18:1) ⇌ cardiolipin (1-16:0, 2-16:1, 3-18:1, 4-16:1) + 1-acylglycerophosphocholine (16:1) in the mitochondrial membrane. MLCL (1-16:0, 2-16:1, 4-16:1):PC (1-16:1, 2-18:1) acyltransferase, mitochondrial membrane (EC 2.3.1.23), encoded by TAZ1 [W0TJ01_KLUMD].
- monolysocardiolipin (1-16:0, 2-16:1, 4-16:1) + phosphatidylcholine (1-18:0, 2-18:1) ⇌ cardiolipin (1-16:0, 2-16:1, 3-18:1, 4-16:1) + 1-acylglycerophosphocholine (18:0) in the mitochondrial membrane. MLCL (1-16:0, 2-16:1, 4-16:1):PC (1-18:0, 2-18:1) acyltransferase, mitochondrial membrane (EC 2.3.1.23), encoded by TAZ1 [W0TJ01_KLUMD].
- monolysocardiolipin (1-16:0, 2-16:1, 4-18:1) + phosphatidylcholine (1-18:0, 2-16:1) ⇌ cardiolipin (1-16:0, 2-16:1, 3-16:1, 4-18:1) + 1-acylglycerophosphocholine (18:0) in the mitochondrial membrane. MLCL (1-16:0, 2-16:1, 4-18:1):PC (1-18:0, 2-16:1) acyltransferase, mitochondrial membrane (EC 2.3.1.23), encoded by TAZ1 [W0TJ01_KLUMD].
- H2O + cardiolipin (1-16:0, 2-16:1, 3-16:1, 4-18:1) → H+ + palmitate + monolysocardiolipin (2-16:1, 3-16:1, 4-18:1) in the mitochondrial membrane. CL (1-16:0, 2-16:1, 3-16:1, 4-18:1) phospholipase (1-position), mitochondrial membrane (EC 3.5.1.-), encoded by CLD1 [W0TBC3_KLUMD].
- monolysocardiolipin (1-16:0, 2-16:1, 4-18:1) + phosphatidylcholine (1-16:0, 2-16:1) ⇌ cardiolipin (1-16:0, 2-16:1, 3-16:1, 4-18:1) + 1-acylglycerophosphocholine (16:0) in the mitochondrial membrane. MLCL (1-16:0, 2-16:1, 4-18:1):PC (1-16:0, 2-16:1) acyltransferase, mitochondrial membrane (EC 2.3.1.23), encoded by TAZ1 [W0TJ01_KLUMD].
- monolysocardiolipin (1-16:0, 2-16:1, 4-18:1) + phosphatidylcholine (1-16:1, 2-16:1) ⇌ cardiolipin (1-16:0, 2-16:1, 3-16:1, 4-18:1) + 1-acylglycerophosphocholine (16:1) in the mitochondrial membrane. MLCL (1-16:0, 2-16:1, 4-18:1):PC (1-16:1, 2-16:1) acyltransferase, mitochondrial membrane (EC 2.3.1.23), encoded by TAZ1 [W0TJ01_KLUMD].
- monolysocardiolipin (1-16:0, 2-16:1, 4-18:1) + phosphatidylcholine (1-18:1, 2-16:1) ⇌ cardiolipin (1-16:0, 2-16:1, 3-16:1, 4-18:1) + 1-acylglycerophosphocholine (18:1) in the mitochondrial membrane. MLCL (1-16:0, 2-16:1, 4-18:1):PC (1-18:1, 2-16:1) acyltransferase, mitochondrial membrane (EC 2.3.1.23), encoded by TAZ1 [W0TJ01_KLUMD].
- monolysocardiolipin (1-16:0, 2-16:1, 4-18:1) + phosphatidylcholine (1-18:1, 2-18:1) ⇌ 1-acylglycerophosphocholine (18:1) + cardiolipin (1-16:0, 2-16:1, 3-18:1, 4-18:1) in the mitochondrial membrane. MLCL (1-16:0, 2-16:1, 4-18:1):PC (1-18:1, 2-18:1) acyltransferase, mitochondrial membrane (EC 2.3.1.23), encoded by TAZ1 [W0TJ01_KLUMD].
- monolysocardiolipin (1-16:1, 2-16:1, 4-18:1) + phosphatidylcholine (1-18:1, 2-18:1) ⇌ 1-acylglycerophosphocholine (18:1) + cardiolipin (1-16:1, 2-16:1, 3-18:1, 4-18:1) in the mitochondrial membrane. MLCL (1-16:1, 2-16:1, 4-18:1):PC (1-18:1, 2-18:1) acyltransferase, mitochondrial membrane (EC 2.3.1.23), encoded by TAZ1 [W0TJ01_KLUMD].
- monolysocardiolipin (1-18:0, 2-16:1, 4-16:1) + phosphatidylcholine (1-18:1, 2-16:1) ⇌ cardiolipin (1-18:0, 2-16:1, 3-16:1, 4-16:1) + 1-acylglycerophosphocholine (18:1) in the mitochondrial membrane. MLCL (1-18:0, 2-16:1, 4-16:1):PC (1-18:1, 2-16:1) acyltransferase, mitochondrial membrane (EC 2.3.1.23), encoded by TAZ1 [W0TJ01_KLUMD].
- H2O + cardiolipin (1-18:0, 2-16:1, 3-16:1, 4-16:1) → H+ + monolysocardiolipin (2-16:1, 3-16:1, 4-16:1) + stearate in the mitochondrial membrane. CL (1-18:0, 2-16:1, 3-16:1, 4-16:1) phospholipase (1-position), mitochondrial membrane (EC 3.5.1.-), encoded by CLD1 [W0TBC3_KLUMD].
- monolysocardiolipin (1-18:0, 2-16:1, 4-16:1) + phosphatidylcholine (1-16:0, 2-16:1) ⇌ cardiolipin (1-18:0, 2-16:1, 3-16:1, 4-16:1) + 1-acylglycerophosphocholine (16:0) in the mitochondrial membrane. MLCL (1-18:0, 2-16:1, 4-16:1):PC (1-16:0, 2-16:1) acyltransferase, mitochondrial membrane (EC 2.3.1.23), encoded by TAZ1 [W0TJ01_KLUMD].
- monolysocardiolipin (1-18:0, 2-16:1, 4-16:1) + phosphatidylcholine (1-16:1, 2-16:1) ⇌ cardiolipin (1-18:0, 2-16:1, 3-16:1, 4-16:1) + 1-acylglycerophosphocholine (16:1) in the mitochondrial membrane. MLCL (1-18:0, 2-16:1, 4-16:1):PC (1-16:1, 2-16:1) acyltransferase, mitochondrial membrane (EC 2.3.1.23), encoded by TAZ1 [W0TJ01_KLUMD].
- monolysocardiolipin (1-18:0, 2-16:1, 4-16:1) + phosphatidylcholine (1-18:0, 2-16:1) ⇌ cardiolipin (1-18:0, 2-16:1, 3-16:1, 4-16:1) + 1-acylglycerophosphocholine (18:0) in the mitochondrial membrane. MLCL (1-18:0, 2-16:1, 4-16:1):PC (1-18:0, 2-16:1) acyltransferase, mitochondrial membrane (EC 2.3.1.23), encoded by TAZ1 [W0TJ01_KLUMD].
- monolysocardiolipin (1-16:0, 2-16:1, 4-18:1) + phosphatidylcholine (1-18:0, 2-18:1) ⇌ 1-acylglycerophosphocholine (18:0) + cardiolipin (1-16:0, 2-16:1, 3-18:1, 4-18:1) in the mitochondrial membrane. MLCL (1-16:0, 2-16:1, 4-18:1):PC (1-18:0, 2-18:1) acyltransferase, mitochondrial membrane (EC 2.3.1.23), encoded by TAZ1 [W0TJ01_KLUMD].
- monolysocardiolipin (1-16:1, 2-16:1, 4-18:1) + phosphatidylcholine (1-18:0, 2-18:1) ⇌ 1-acylglycerophosphocholine (18:0) + cardiolipin (1-16:1, 2-16:1, 3-18:1, 4-18:1) in the mitochondrial membrane. MLCL (1-16:1, 2-16:1, 4-18:1):PC (1-18:0, 2-18:1) acyltransferase, mitochondrial membrane (EC 2.3.1.23), encoded by TAZ1 [W0TJ01_KLUMD].
- monolysocardiolipin (1-18:0, 2-16:1, 4-16:1) + phosphatidylcholine (1-18:0, 2-18:1) ⇌ cardiolipin (1-18:0, 2-16:1, 3-18:1, 4-16:1) + 1-acylglycerophosphocholine (18:0) in the mitochondrial membrane. MLCL (1-18:0, 2-16:1, 4-16:1):PC (1-18:0, 2-18:1) acyltransferase, mitochondrial membrane (EC 2.3.1.23), encoded by TAZ1 [W0TJ01_KLUMD].
- H2O + cardiolipin (1-18:0, 2-16:1, 3-18:1, 4-16:1) → H+ + monolysocardiolipin (2-16:1, 3-18:1, 4-16:1) + stearate in the mitochondrial membrane. CL (1-18:0, 2-16:1, 3-18:1, 4-16:1) phospholipase (1-position), mitochondrial membrane (EC 3.5.1.-), encoded by CLD1 [W0TBC3_KLUMD].
- monolysocardiolipin (1-18:0, 2-16:1, 4-16:1) + phosphatidylcholine (1-16:0, 2-18:1) ⇌ cardiolipin (1-18:0, 2-16:1, 3-18:1, 4-16:1) + 1-acylglycerophosphocholine (16:0) in the mitochondrial membrane. MLCL (1-18:0, 2-16:1, 4-16:1):PC (1-16:0, 2-18:1) acyltransferase, mitochondrial membrane (EC 2.3.1.23), encoded by TAZ1 [W0TJ01_KLUMD].
- monolysocardiolipin (1-18:0, 2-16:1, 4-16:1) + phosphatidylcholine (1-16:1, 2-18:1) ⇌ cardiolipin (1-18:0, 2-16:1, 3-18:1, 4-16:1) + 1-acylglycerophosphocholine (16:1) in the mitochondrial membrane. MLCL (1-18:0, 2-16:1, 4-16:1):PC (1-16:1, 2-18:1) acyltransferase, mitochondrial membrane (EC 2.3.1.23), encoded by TAZ1 [W0TJ01_KLUMD].
- monolysocardiolipin (1-18:0, 2-16:1, 4-16:1) + phosphatidylcholine (1-18:1, 2-18:1) ⇌ cardiolipin (1-18:0, 2-16:1, 3-18:1, 4-16:1) + 1-acylglycerophosphocholine (18:1) in the mitochondrial membrane. MLCL (1-18:0, 2-16:1, 4-16:1):PC (1-18:1, 2-18:1) acyltransferase, mitochondrial membrane (EC 2.3.1.23), encoded by TAZ1 [W0TJ01_KLUMD].
- monolysocardiolipin (1-18:0, 2-16:1, 4-18:1) + phosphatidylcholine (1-18:1, 2-16:1) ⇌ cardiolipin (1-18:0, 2-16:1, 3-16:1, 4-18:1) + 1-acylglycerophosphocholine (18:1) in the mitochondrial membrane. MLCL (1-18:0, 2-16:1, 4-18:1):PC (1-18:1, 2-16:1) acyltransferase, mitochondrial membrane (EC 2.3.1.23), encoded by TAZ1 [W0TJ01_KLUMD].
- H2O + cardiolipin (1-18:0, 2-16:1, 3-16:1, 4-18:1) → H+ + monolysocardiolipin (2-16:1, 3-16:1, 4-18:1) + stearate in the mitochondrial membrane. CL (1-18:0, 2-16:1, 3-16:1, 4-18:1) phospholipase (1-position), mitochondrial membrane (EC 3.5.1.-), encoded by CLD1 [W0TBC3_KLUMD].
- monolysocardiolipin (1-18:0, 2-16:1, 4-18:1) + phosphatidylcholine (1-16:0, 2-16:1) ⇌ cardiolipin (1-18:0, 2-16:1, 3-16:1, 4-18:1) + 1-acylglycerophosphocholine (16:0) in the mitochondrial membrane. MLCL (1-18:0, 2-16:1, 4-18:1):PC (1-16:0, 2-16:1) acyltransferase, mitochondrial membrane (EC 2.3.1.23), encoded by TAZ1 [W0TJ01_KLUMD].
- monolysocardiolipin (1-18:0, 2-16:1, 4-18:1) + phosphatidylcholine (1-16:1, 2-16:1) ⇌ cardiolipin (1-18:0, 2-16:1, 3-16:1, 4-18:1) + 1-acylglycerophosphocholine (16:1) in the mitochondrial membrane. MLCL (1-18:0, 2-16:1, 4-18:1):PC (1-16:1, 2-16:1) acyltransferase, mitochondrial membrane (EC 2.3.1.23), encoded by TAZ1 [W0TJ01_KLUMD].
- monolysocardiolipin (1-18:0, 2-16:1, 4-18:1) + phosphatidylcholine (1-18:0, 2-16:1) ⇌ cardiolipin (1-18:0, 2-16:1, 3-16:1, 4-18:1) + 1-acylglycerophosphocholine (18:0) in the mitochondrial membrane. MLCL (1-18:0, 2-16:1, 4-18:1):PC (1-18:0, 2-16:1) acyltransferase, mitochondrial membrane (EC 2.3.1.23), encoded by TAZ1 [W0TJ01_KLUMD].
- monolysocardiolipin (1-18:0, 2-16:1, 4-18:1) + phosphatidylcholine (1-18:0, 2-18:1) ⇌ 1-acylglycerophosphocholine (18:0) + cardiolipin (1-18:0, 2-16:1, 3-18:1, 4-18:1) in the mitochondrial membrane. MLCL (1-18:0, 2-16:1, 4-18:1):PC (1-18:0, 2-18:1) acyltransferase, mitochondrial membrane (EC 2.3.1.23), encoded by TAZ1 [W0TJ01_KLUMD].
- monolysocardiolipin (1-18:1, 2-16:1, 4-18:1) + phosphatidylcholine (1-18:0, 2-18:1) ⇌ 1-acylglycerophosphocholine (18:0) + cardiolipin (1-18:1, 2-16:1, 3-18:1, 4-18:1) in the mitochondrial membrane. MLCL (1-18:1, 2-16:1, 4-18:1):PC (1-18:0, 2-18:1) acyltransferase, mitochondrial membrane (EC 2.3.1.23), encoded by TAZ1 [W0TJ01_KLUMD].
- monolysocardiolipin (1-16:0, 2-18:1, 4-16:1) + phosphatidylcholine (1-18:0, 2-16:1) ⇌ cardiolipin (1-16:0, 2-18:1, 3-16:1, 4-16:1) + 1-acylglycerophosphocholine (18:0) in the mitochondrial membrane. MLCL (1-16:0, 2-18:1, 4-16:1):PC (1-18:0, 2-16:1) acyltransferase, mitochondrial membrane (EC 2.3.1.23), encoded by TAZ1 [W0TJ01_KLUMD].
- H2O + cardiolipin (1-16:0, 2-18:1, 3-16:1, 4-16:1) → H+ + palmitate + monolysocardiolipin (2-18:1, 3-16:1, 4-16:1) in the mitochondrial membrane. CL (1-16:0, 2-18:1, 3-16:1, 4-16:1) phospholipase (1-position), mitochondrial membrane (EC 3.5.1.-), encoded by CLD1 [W0TBC3_KLUMD].
- monolysocardiolipin (2-18:1, 3-16:1, 4-16:1) + phosphatidylcholine (1-16:0, 2-18:1) ⇌ 1-acylglycerophosphocholine (16:0) + cardiolipin (1-18:1, 2-18:1, 3-16:1, 4-16:1) in the mitochondrial membrane. MLCL (2-18:1, 3-16:1, 4-16:1):PC (1-16:0, 2-18:1) acyltransferase, mitochondrial membrane (EC 2.3.1.23), encoded by TAZ1 [W0TJ01_KLUMD].
- monolysocardiolipin (2-18:1, 3-16:0, 4-16:1) + phosphatidylcholine (1-16:0, 2-18:1) ⇌ 1-acylglycerophosphocholine (16:0) + cardiolipin (1-18:1, 2-18:1, 3-16:0, 4-16:1) in the mitochondrial membrane. MLCL (2-18:1, 3-16:0, 4-16:1):PC (1-16:0, 2-18:1) acyltransferase, mitochondrial membrane (EC 2.3.1.23), encoded by TAZ1 [W0TJ01_KLUMD].
- monolysocardiolipin (2-18:1, 3-18:0, 4-16:1) + phosphatidylcholine (1-16:0, 2-18:1) ⇌ 1-acylglycerophosphocholine (16:0) + cardiolipin (1-18:1, 2-18:1, 3-18:0, 4-16:1) in the mitochondrial membrane. MLCL (2-18:1, 3-18:0, 4-16:1):PC (1-16:0, 2-18:1) acyltransferase, mitochondrial membrane (EC 2.3.1.23), encoded by TAZ1 [W0TJ01_KLUMD].
- monolysocardiolipin (2-18:1, 3-18:1, 4-16:1) + phosphatidylcholine (1-16:0, 2-18:1) ⇌ 1-acylglycerophosphocholine (16:0) + cardiolipin (1-18:1, 2-18:1, 3-18:1, 4-16:1) in the mitochondrial membrane. MLCL (2-18:1, 3-18:1, 4-16:1):PC (1-16:0, 2-18:1) acyltransferase, mitochondrial membrane (EC 2.3.1.23), encoded by TAZ1 [W0TJ01_KLUMD].
- monolysocardiolipin (2-18:1, 3-16:0, 4-18:1) + phosphatidylcholine (1-16:0, 2-18:1) ⇌ 1-acylglycerophosphocholine (16:0) + cardiolipin (1-18:1, 2-18:1, 3-16:0, 4-18:1) in the mitochondrial membrane. MLCL (2-18:1, 3-16:0, 4-18:1):PC (1-16:0, 2-18:1) acyltransferase, mitochondrial membrane (EC 2.3.1.23), encoded by TAZ1 [W0TJ01_KLUMD].
- monolysocardiolipin (2-18:1, 3-16:1, 4-18:1) + phosphatidylcholine (1-16:0, 2-18:1) ⇌ 1-acylglycerophosphocholine (16:0) + cardiolipin (1-18:1, 2-18:1, 3-16:1, 4-18:1) in the mitochondrial membrane. MLCL (2-18:1, 3-16:1, 4-18:1):PC (1-16:0, 2-18:1) acyltransferase, mitochondrial membrane (EC 2.3.1.23), encoded by TAZ1 [W0TJ01_KLUMD].
- monolysocardiolipin (1-16:0, 2-16:1, 4-18:1) + phosphatidylcholine (1-16:0, 2-18:1) ⇌ 1-acylglycerophosphocholine (16:0) + cardiolipin (1-16:0, 2-16:1, 3-18:1, 4-18:1) in the mitochondrial membrane. MLCL (1-16:0, 2-16:1, 4-18:1):PC (1-16:0, 2-18:1) acyltransferase, mitochondrial membrane (EC 2.3.1.23), encoded by TAZ1 [W0TJ01_KLUMD].
- monolysocardiolipin (1-16:1, 2-16:1, 4-18:1) + phosphatidylcholine (1-16:0, 2-18:1) ⇌ 1-acylglycerophosphocholine (16:0) + cardiolipin (1-16:1, 2-16:1, 3-18:1, 4-18:1) in the mitochondrial membrane. MLCL (1-16:1, 2-16:1, 4-18:1):PC (1-16:0, 2-18:1) acyltransferase, mitochondrial membrane (EC 2.3.1.23), encoded by TAZ1 [W0TJ01_KLUMD].
- monolysocardiolipin (1-18:0, 2-16:1, 4-18:1) + phosphatidylcholine (1-16:0, 2-18:1) ⇌ 1-acylglycerophosphocholine (16:0) + cardiolipin (1-18:0, 2-16:1, 3-18:1, 4-18:1) in the mitochondrial membrane. MLCL (1-18:0, 2-16:1, 4-18:1):PC (1-16:0, 2-18:1) acyltransferase, mitochondrial membrane (EC 2.3.1.23), encoded by TAZ1 [W0TJ01_KLUMD].
- monolysocardiolipin (1-18:1, 2-16:1, 4-18:1) + phosphatidylcholine (1-16:0, 2-18:1) ⇌ 1-acylglycerophosphocholine (16:0) + cardiolipin (1-18:1, 2-16:1, 3-18:1, 4-18:1) in the mitochondrial membrane. MLCL (1-18:1, 2-16:1, 4-18:1):PC (1-16:0, 2-18:1) acyltransferase, mitochondrial membrane (EC 2.3.1.23), encoded by TAZ1 [W0TJ01_KLUMD].
- monolysocardiolipin (1-16:0, 2-18:1, 4-16:1) + phosphatidylcholine (1-16:0, 2-16:1) ⇌ cardiolipin (1-16:0, 2-18:1, 3-16:1, 4-16:1) + 1-acylglycerophosphocholine (16:0) in the mitochondrial membrane. MLCL (1-16:0, 2-18:1, 4-16:1):PC (1-16:0, 2-16:1) acyltransferase, mitochondrial membrane (EC 2.3.1.23), encoded by TAZ1 [W0TJ01_KLUMD].
- monolysocardiolipin (1-16:0, 2-18:1, 4-16:1) + phosphatidylcholine (1-16:1, 2-16:1) ⇌ cardiolipin (1-16:0, 2-18:1, 3-16:1, 4-16:1) + 1-acylglycerophosphocholine (16:1) in the mitochondrial membrane. MLCL (1-16:0, 2-18:1, 4-16:1):PC (1-16:1, 2-16:1) acyltransferase, mitochondrial membrane (EC 2.3.1.23), encoded by TAZ1 [W0TJ01_KLUMD].
- monolysocardiolipin (1-16:0, 2-18:1, 4-16:1) + phosphatidylcholine (1-18:1, 2-16:1) ⇌ cardiolipin (1-16:0, 2-18:1, 3-16:1, 4-16:1) + 1-acylglycerophosphocholine (18:1) in the mitochondrial membrane. MLCL (1-16:0, 2-18:1, 4-16:1):PC (1-18:1, 2-16:1) acyltransferase, mitochondrial membrane (EC 2.3.1.23), encoded by TAZ1 [W0TJ01_KLUMD].
- monolysocardiolipin (1-18:0, 2-16:1, 4-18:1) + phosphatidylcholine (1-18:1, 2-18:1) ⇌ 1-acylglycerophosphocholine (18:1) + cardiolipin (1-18:0, 2-16:1, 3-18:1, 4-18:1) in the mitochondrial membrane. MLCL (1-18:0, 2-16:1, 4-18:1):PC (1-18:1, 2-18:1) acyltransferase, mitochondrial membrane (EC 2.3.1.23), encoded by TAZ1 [W0TJ01_KLUMD].
- monolysocardiolipin (1-18:1, 2-16:1, 4-18:1) + phosphatidylcholine (1-18:1, 2-18:1) ⇌ 1-acylglycerophosphocholine (18:1) + cardiolipin (1-18:1, 2-16:1, 3-18:1, 4-18:1) in the mitochondrial membrane. MLCL (1-18:1, 2-16:1, 4-18:1):PC (1-18:1, 2-18:1) acyltransferase, mitochondrial membrane (EC 2.3.1.23), encoded by TAZ1 [W0TJ01_KLUMD].
- monolysocardiolipin (1-16:0, 2-18:1, 4-16:1) + phosphatidylcholine (1-18:1, 2-18:1) ⇌ cardiolipin (1-16:0, 2-18:1, 3-18:1, 4-16:1) + 1-acylglycerophosphocholine (18:1) in the mitochondrial membrane. MLCL (1-16:0, 2-18:1, 4-16:1):PC (1-18:1, 2-18:1) acyltransferase, mitochondrial membrane (EC 2.3.1.23), encoded by TAZ1 [W0TJ01_KLUMD].
- H2O + cardiolipin (1-16:0, 2-18:1, 3-18:1, 4-16:1) → H+ + palmitate + monolysocardiolipin (2-18:1, 3-18:1, 4-16:1) in the mitochondrial membrane. CL (1-16:0, 2-18:1, 3-18:1, 4-16:1) phospholipase (1-position), mitochondrial membrane (EC 3.5.1.-), encoded by CLD1 [W0TBC3_KLUMD].
- monolysocardiolipin (1-16:0, 2-18:1, 4-16:1) + phosphatidylcholine (1-16:0, 2-18:1) ⇌ cardiolipin (1-16:0, 2-18:1, 3-18:1, 4-16:1) + 1-acylglycerophosphocholine (16:0) in the mitochondrial membrane. MLCL (1-16:0, 2-18:1, 4-16:1):PC (1-16:0, 2-18:1) acyltransferase, mitochondrial membrane (EC 2.3.1.23), encoded by TAZ1 [W0TJ01_KLUMD].